Organism: Mus musculus (translated from human by orthology)
Evidence: text mining, prediction, high-throughput screens or automatic expansion of pathway diagrams; not curated as such by hand

Text-mined or predicted regulation:
- Il6 (Interleukin-6) acts on [this gene product] [BEL-Large-Corpus; PMID 15626731]
- Insr (Insulin receptor) acts on [this gene product] [NetworKIN; PMID 17570479]
- Sod3 (Extracellular superoxide dismutase [Cu-Zn]) acts on [this gene product] [REACH; PMID 25751262]
- Elf2 (ETS-related transcription factor Elf-2) induces transcription of [this gene product] [ExTRI; PMID 8756667]
- Mitf (Microphthalmia-associated transcription factor) induces transcription of [this gene product] [ExTRI; PMID 21791602]
- Tp63 (Tumor protein 63) induces transcription of [this gene product] [ExTRI; PMID 1508184]
- Transcription factors without a cited paper, each regulates transcription of [this gene product]: Atf2, Atf7, Bach2, Bcl11a, Bcl6, Bhlhe22, Bhlhe40, Creb3, Crem, E2f6, Ebf1, Foxk2, Foxp1, Gata1, Gm28047, Irf4, Junb, Kmt2a, Lyl1, Mef2a, Mef2c, Meis1, Meis2, Neurod1, Nfatc1, Nfe2, Pax5, Pbx2, Pknox1, Rbpj, Spib, Stat5a, Tbp, Tbx21, Tcf3, Tcf7, Terf1, Zeb2, Znf207 [ReMap, DoRothEA confidence D]; Cebpa, Ctcf, E2f1, Esr1, Fos, Foxa1, Gata2, Gata3, Hnf4a, Prdm14, Tfap2c, Znf263 [PAZAR, DoRothEA confidence D]; Etv4 [RegNetwork, TRED, DoRothEA confidence D]; Fli1, Ikzf1, Runx1, Runx3, Smad1 [ARACNe-GTEx, ReMap, DoRothEA confidence C]; Nfkb1 [ARACNe-GTEx, RegNetwork, TRED, DoRothEA confidence D]; Sox6 [JASPAR, ReMap, DoRothEA confidence C]; Spi1 [ARACNe-GTEx, ENCODE-proximal, PAZAR, ReMap, DoRothEA confidence B]; Stat1 [ARACNe-GTEx, PAZAR, ReMap, DoRothEA confidence B]; Tal1 [PAZAR, ReMap, DoRothEA confidence B]
- Phosphorylation at Tyr316 by Csk [PhosphoNetworks]
- Phosphorylation at Tyr397 by Sla [NCI-PID; PMID 10779329, 11074000, 16537894, 1696179, 18193084, 18799748, 2415973, 7477410, 7730365, 9425276, 9742401]; S1pr1 [NCI-PID; PMID 11230698, 11709084, 11726541, 17349748]; Csk [NCI-PID; PMID 11489946, 14967142, 16537894]; Il6 [BEL-Large-Corpus; PMID 15626731]; Sod3 [REACH; PMID 25751262]; Ptpn13 [NCI-PID; PMID 11983165]; Gnai2 [NCI-PID; PMID 11160627]; Jak2 [REACH; PMID 19234487]; Ptk2b [NCI-PID]
- Phosphorylation at Tyr508 by Il6 [BEL-Large-Corpus; PMID 15626731]

Target: Lyn
Identifier: P25911
Protein name: Tyrosine-protein kinase Lyn